Organism: Mesorhizobium tianshanense. Proteins placed by automatic annotation (unreviewed entries).

Sub-pathway: D-ribose 5-phosphate from beta-D-ribopyranose
Step 2 of 2: ribokinase (EC 2.7.1.15). Genes: rbsK (IQ26_05201, A0A562NB22), rbsK (IQ26_04795, A0A562ND13), rbsK (IQ26_02962, A0A562NWA7)
  D-ribose + ATP = D-ribose 5-phosphate + ADP + H(+) [RHEA:13697]

Pathway: D-ribose degradation (carbohydrate metabolism) in Mesorhizobium tianshanense.
